Phenylalanine, tyrosine and tryptophan biosynthesis in Nocardioides sp. JS614
Subsystem of KBase model GCF_000015265.1, a genome-scale metabolic model of Nocardioides sp. JS614. It holds 19 reactions and 17 genes.
The model file names no subsystems; reactions are grouped by the subsystem or pathway that their identifiers have in BiGG, VMH, KEGG or MetaCyc, so a group may be only a fragment of its pathway.

- NADP + Pretyrosine => NADPH + CO2 + L-Tyrosine in the cytosol. L-arogenate:NADP+ oxidoreductase (EC 1.3.1.78, 1.3.1.79), encoded by NOCA_RS14145.
- ATP + Shikimate <=> ADP + H+ + 3-phosphoshikimate in the cytosol. ATP:shikimate 3-phosphotransferase (EC 2.7.1.71), encoded by NOCA_RS13695.
- Phosphoenolpyruvate + 3-phosphoshikimate <=> Phosphate + 5-O--1-Carboxyvinyl-3-phosphoshikimate in the cytosol. Phosphoenolpyruvate:3-phosphoshikimate 5-O-(1-carboxyvinyl)-transferase (EC 2.5.1.19), encoded by NOCA_RS10010.
- 5-O--1-Carboxyvinyl-3-phosphoshikimate => Phosphate + Chorismate in the cytosol. 5-O-(1-Carboxyvinyl)-3-phosphoshikimate phosphate-lyase (chorismate-forming) (EC 4.2.3.5), encoded by NOCA_RS13690.
- L-Glutamine + Chorismate => Pyruvate + L-Glutamate + H+ + Anthranilate in the cytosol. Chorismate pyruvate-lyase (amino-accepting) (EC 4.1.3.27), encoded by NOCA_RS24385.
- Anthranilate + PRPP => PPi + H+ + N-5-phosphoribosyl-anthranilate in the cytosol. N-(5-Phospho-D-ribosyl)anthranilate:pyrophosphate phosphoribosyl-transferase (EC 2.4.2.18), encoded by NOCA_RS17345.
- N-5-phosphoribosyl-anthranilate => 1-(2-carboxyphenylamino)-1-deoxyribulose 5-phosphate in the cytosol. N-(5-Phospho-beta-D-ribosyl)anthranilate ketol-isomerase (EC 5.3.1.24), no gene assigned.
- H+ + 1-(2-carboxyphenylamino)-1-deoxyribulose 5-phosphate => H2O + CO2 + Indoleglycerol phosphate in the cytosol. 1-(2-Carboxyphenylamino)-1-deoxy-D-ribulose-5-phosphate carboxy-lyase(cyclizing) (EC 4.1.1.48), encoded by NOCA_RS16820.
- Indoleglycerol phosphate <=> Glyceraldehyde3-phosphate + indol in the cytosol. (1S,2R)-1-C-(indol-3-yl)glycerol 3-phosphate D-glyceraldehyde-3-phosphate-lyase (EC 4.1.2.8, 4.2.1.20), encoded by NOCA_RS16810 and NOCA_RS16815.
- L-Serine + indol => H2O + L-Tryptophan in the cytosol. L-serine hydro-lyase (adding indole; L-tryptophan-forming) (EC 4.2.1.122, 4.2.1.20), encoded by NOCA_RS16810 and NOCA_RS16815.
- Chorismate => Prephenate in the cytosol. Chorismate pyruvatemutase (EC 5.4.99.5), encoded by NOCA_RS14140.
- H+ + Prephenate => H2O + CO2 + Phenylpyruvate in the cytosol. prephenate hydro-lyase (decarboxylating; phenylpyruvate-forming) (EC 4.2.1.51, 4.2.1.91), encoded by NOCA_RS02250.
- Oxaloacetate + Pretyrosine <=> L-Aspartate + Prephenate in the cytosol. L-arogenate:2-oxoglutarate aminotransferase (EC 2.6.1.57, 2.6.1.78), encoded by NOCA_RS24315.
- NH3 + Chorismate => H2O + Pyruvate + H+ + Anthranilate in the cytosol. chorismate pyruvate-lyase (amino-accepting; anthranilate-forming) (EC 4.1.3.27), encoded by NOCA_RS24385.
- NADP + Shikimate <=> NADPH + H+ + 3-Dehydroshikimate in the cytosol. Shikimate:NADP+ 3-oxidoreductase (EC 1.1.1.25, 1.1.1.282), encoded by NOCA_RS13680.
- H2O + Phosphoenolpyruvate + D-Erythrose4-phosphate => Phosphate + DAHP in the cytosol. Phosphoenolpyruvate:D-erythrose-4-phosphate C-(1-carboxyvinyl)transferase (phosphate hydrolysing, 2-carboxy-2-oxoethyl-forming) (EC 2.5.1.54, 4.1.2.15), encoded by NOCA_RS17170 and NOCA_RS17150.
- DAHP => Phosphate + 5-Dehydroquinate in the cytosol. 2-Dehydro-3-deoxy-D-arabino-heptonate 7-phosphate phosphate-lyase (cyclyzing) (EC 4.2.3.4), encoded by NOCA_RS13700.
- 5-Dehydroquinate => H2O + 3-Dehydroshikimate in the cytosol. 3-Dehydroquinate hydro-lyase (EC 4.2.1.10), encoded by NOCA_RS13705.
- NAD + Pretyrosine => NADH + CO2 + L-Tyrosine in the cytosol. L-arogenate:NAD+ oxidoreductase (EC 1.3.1.43, 1.3.1.79), encoded by NOCA_RS14145.